A KEGG organism pathway
Organism: Zootoca vivipara (common lizard) (Eukaryotes > Animals > Reptiles > Squamata)
The steps and any description are KEGG's general ones. This genome's genes are matched to them by orthology.

[Reaction sequence 1]
Step 1: Glycine => 5-Aminolevulinate. Succinyl-CoA + Glycine <=> 5-Aminolevulinate + CoA + CO2 (R00830, EC 2.3.1.37). Catalysed by 5-aminolevulinate synthase: ALAS1 (118080621), ALAS2 (118097635).
Step 2: 5-Aminolevulinate => Porphobilinogen. 2 5-Aminolevulinate <=> Porphobilinogen + 2 H2O (R00036, EC 4.2.1.24). Catalysed by porphobilinogen synthase: ALAD (118093161).
Step 3: Porphobilinogen => Hydroxymethylbilane. 4 Porphobilinogen + H2O <=> Hydroxymethylbilane + 4 Ammonia (R00084, EC 2.5.1.61). Catalysed by hydroxymethylbilane synthase: HMBS (118096772).
Step 4: Hydroxymethylbilane => Uroporphyrinogen III. Hydroxymethylbilane <=> Uroporphyrinogen III + H2O (R03165, EC 4.2.1.75). Catalysed by uroporphyrinogen-III synthase: UROS (118096614).
Step 5: Uroporphyrinogen III => Coproporphyrinogen III. Uroporphyrinogen III <=> Coproporphyrinogen III + 4 CO2 (R03197, EC 4.1.1.37). Catalysed by uroporphyrinogen decarboxylase: UROD (118088692).
Step 6: Coproporphyrinogen III => Protoporphyrinogen IX. Coproporphyrinogen III + Oxygen <=> Protoporphyrinogen IX + 2 CO2 + 2 H2O (R03220, EC 1.3.3.3). Catalysed by coproporphyrinogen III oxidase: CPOX (118085137).
Step 7: Protoporphyrinogen IX => Protoporphyrin. Protoporphyrinogen IX + 3 Oxygen <=> Protoporphyrin + 3 Hydrogen peroxide (R03222, EC 1.3.3.4). Catalysed by protoporphyrinogen/coproporphyrinogen III oxidase: PPOX (118075851).
Step 8: Protoporphyrin => Heme. Protoporphyrin + Fe2+ <=> Heme + 2 H+ (R00310, EC 4.98.1.1). Catalysed by protoporphyrin/coproporphyrin ferrochelatase: FECH (118077356).

[Reaction sequence 2 (genes listed for only part of it)]
Step 1: L-Glutamyl-tRNA(Glu) => (S)-4-Amino-5-oxopentanoate. Reaction R04109. No gene is listed for this step.
Step 2: (S)-4-Amino-5-oxopentanoate => 5-Aminolevulinate. Reaction R02272. No gene is listed for this step.
Step 3: 5-Aminolevulinate => Porphobilinogen. Reaction R00036 (ALAD), as in step 2 of reaction sequence 1.
Step 4: Porphobilinogen => Hydroxymethylbilane. Reaction R00084 (HMBS), as in step 3 of reaction sequence 1.
Step 5: Hydroxymethylbilane => Uroporphyrinogen III. Reaction R03165 (UROS), as in step 4 of reaction sequence 1.
Step 6: Uroporphyrinogen III => Coproporphyrinogen III. Reaction R03197 (UROD), as in step 5 of reaction sequence 1.
Step 7: Coproporphyrinogen III => Coproporphyrin III. Coproporphyrinogen III + 3 Oxygen <=> Coproporphyrin III + 3 Hydrogen peroxide (R04178, EC 1.3.3.15). Catalysed by protoporphyrinogen/coproporphyrinogen III oxidase: PPOX.
Step 8: Coproporphyrin III => Fe-coproporphyrin III. Fe-coproporphyrin III + 2 H+ <=> Coproporphyrin III + Fe2+ (R11329, EC 4.99.1.9). Catalysed by protoporphyrin/coproporphyrin ferrochelatase: FECH.
Step 9: Fe-coproporphyrin III => Heme. Reaction R11522. No gene is listed for this step.

[Further reactions]
* L-Glutamate => L-Glutamyl-tRNA(Glu). tRNA(Glu) + L-Glutamate + ATP <=> L-Glutamyl-tRNA(Glu) + Diphosphate + AMP (R05578, EC 6.1.1.17). Catalysed by glutamyl-tRNA synthetase: EARS2 (118092988); bifunctional glutamyl/prolyl-tRNA synthetase: EPRS1 (118083186).
* Cob(II)yrinate a,c diamide => Adenosyl cobyrinate a,c diamide. 2 ATP + 2 Cob(II)yrinate a,c diamide + [Reduced NADPH---hemoprotein reductase] <=> 2 Triphosphate + 2 Adenosyl cobyrinate a,c diamide + [Oxidized NADPH---hemoprotein reductase] (R12184, EC 2.5.1.17). Catalysed by cob(I)alamin adenosyltransferase: MMAB (118094446).
* Cob(I)yrinate a,c diamide => Adenosyl cobyrinate a,c diamide. Cob(I)yrinate a,c diamide + ATP <=> Adenosyl cobyrinate a,c diamide + Triphosphate (R05220, EC 2.5.1.17). Catalysed by cob(I)alamin adenosyltransferase: MMAB.
* Uroporphyrinogen I => Coproporphyrinogen I. Uroporphyrinogen I <=> Coproporphyrinogen I + 4 CO2 (R04972, EC 4.1.1.37). Catalysed by uroporphyrinogen decarboxylase: UROD.
* Heme <=> Biliverdin + Fe2+. Heme + 3 [Reduced NADPH---hemoprotein reductase] + 3 Oxygen <=> Biliverdin + CO + Fe2+ + 3 [Oxidized NADPH---hemoprotein reductase] + 3 H2O (R00311, EC 1.14.14.18). Catalysed by heme oxygenase 1: HMOX1 (118091347); heme oxygenase 2: HMOX2 (118093247).
* Fe2+ => Fe3+. Oxygen + 4 Fe2+ + 4 H+ <=> 4 Fe3+ + 2 H2O (R00078, EC 1.16.3.1). Catalysed by ferritin heavy chain: 118079055, 118079085, 118086081, 118088422, FTH1 (118088994), 118094239, 118096301; ceruloplasmin: CP (118093529); hephaestin: HEPH (118079253), HEPHL1 (118085505); frataxin: FXN (118076973).
* Biliverdin => Bilirubin. Bilirubin + NAD+ <=> Biliverdin + NADH + H+ (R02391, EC 1.3.1.24). Catalysed by biliverdin reductase: BLVRA (118077685); biliverdin reductase / flavin reductase: 118078075, BLVRB (118086651).
* Bilirubin => Bilirubin beta-diglucuronide. 2 UDP-glucuronate + Bilirubin <=> 2 UDP + Bilirubin beta-diglucuronide (R02389, EC 2.4.1.17). Catalysed by glucuronosyltransferase: 118094611, 118095005, 118096827, 118097390, 118097416.
* Bilirubin beta-diglucuronide => D-Urobilinogen. Bilirubin beta-diglucuronide + 2 H2O + 3 Reduced acceptor <=> D-Urobilinogen + 2 D-Glucuronate + 3 Acceptor (R04979, EC 3.2.1.31). Catalysed by beta-glucuronidase: GUSB (118096702).
* Biliverdin => Bilirubin. Bilirubin + NADP+ <=> Biliverdin + NADPH + H+ (R02393, EC 1.3.1.24). Catalysed by biliverdin reductase: BLVRA; biliverdin reductase / flavin reductase: 118078075, BLVRB.
* Heme => Cytochrome c. Cytochrome c <=> Apocytochrome c + Heme (R02480, EC 4.4.1.17). Catalysed by cytochrome c heme-lyase: HCCS (118089244).
* Heme => Heme O. Heme + H2O + trans,trans-Farnesyl diphosphate <=> Heme O + Diphosphate (R07411, EC 2.5.1.141). Catalysed by heme o synthase: COX10 (118079914).
* Heme O => Heme A. Heme O + H2O + 2 Acceptor <=> Heme A + 2 Reduced acceptor (R07412, EC 1.17.99.9). Catalysed by heme a synthase: COX15 (118093971).
* Cob(I)alamin => Cobamide coenzyme. ATP + Cob(I)alamin <=> Triphosphate + Cobamide coenzyme (R01492, EC 2.5.1.17). Catalysed by cob(I)alamin adenosyltransferase: MMAB.
* Cobinamide => Adenosyl cobinamide. ATP + Cobinamide <=> Triphosphate + Adenosyl cobinamide (R07268, EC 2.5.1.17). Catalysed by cob(I)alamin adenosyltransferase: MMAB.

The pathway described above: Porphyrin metabolism - Zootoca vivipara (common lizard)
KEGG pathway zvi00860
Class: Metabolism > Metabolism of cofactors and vitamins

[Modules complete in this genome]
* Heme biosynthesis, animals and fungi, glycine => heme (M00868)
